Nucleotide salvage pathway in Prevotella oralis ATCC 33269
Subsystem of AGORA2 Prevotella oralis ATCC 33269, a genome-scale metabolic model of Prevotella oralis ATCC 33269, version 2.01. It holds 4 reactions and 3 genes.
Reactions are grouped by the subsystem they have in other AGORA2 strains.

reaction | equation | compartment | EC | gene rule | PMID
Adenine Phosphoribosyltransferase | Adenine + 5-Phospho-alpha-D-ribose 1-diphosphate → AMP + Diphosphate | cytoplasm | 2.4.2.7, 2.4.2.8 | g.3533.peg.415 | -
Guanine Phosphoribosyltransferase | Guanine + 5-Phospho-alpha-D-ribose 1-diphosphate → GMP + Diphosphate | cytoplasm | 2.4.2.22, 2.4.2.7, 2.4.2.8 | g.3533.peg.2193 | -
Hypoxanthine Phosphoribosyltransferase (Hypoxanthine) | Hypoxanthine + 5-Phospho-alpha-D-ribose 1-diphosphate → IMP + Diphosphate | cytoplasm | 2.4.2.8 | g.3533.peg.2193 | -
uracil phosphoribosyltransferase | 5-Phospho-alpha-D-ribose 1-diphosphate + uracil → Diphosphate + UMP | cytoplasm | 2.4.2.9 | unknown gene and g.3533.peg.173 | -